One subsystem of Flavobacterium_frigidarium_A8_bc54_testmultiplegenomes (TheMEMOLab/SalmonMicrobialGenomeAtlas_SMGA), a genome-scale metabolic model of Flavobacterium frigidarium: 91 reactions.
The model file names no subsystems; reactions are grouped by the subsystem or pathway that their identifiers have in BiGG, VMH, KEGG or MetaCyc, so a group may be only a fragment of its pathway.

1. DM_atp_c_
   ATP + H2O -> H+ + ADP + Phosphate  (cytosol)

Boundary reactions, extracellular space, both ways: 1,2-Diacyl-sn-glycerol (dioctadecanoyl, n-C18:0); Adenosylcobalamin; L-Alanine; D-Alanyl-D-alanine; alaasp; alagln; alaglu; L-alanylglycine; L alaninylhistidine; L alaninylleucine; L alaninylthreonine; S-Adenosyl-L-methionine; L-Arginine; ARSENOBETAINE C5H11AsO2; L-Asparagine; L-Aspartate; Biotin; Calcium; Cob(I)alamin; Cadmium; Cys Gly; Choline; Chloride; CO2; Co2+; Copper; L-Cysteine; Fe2+; Iron (Fe3+); Folate; D-Glucose; L-Glutamine; L-Glutamate; Glycine; glyasn; glyasp; Glycine betaine; Glycerol; glycys; L glycinylglutamine; L glycinylglutamate; Glycylleucine; L Glycinylmethionine; Glycylphenylalanine; Glycylproline; glytyr; H+; Hydrogen; H2O; Mercury charged 2; L-Histidine; L-Isoleucine; Potassium; L-Leucine; L-Lysine; Methanol; L-Methionine; metala; Magnesium; Manganese; Sodium; Nicotinate; Ammonium; NMN; Nitrite; Nitrate; O2; Pb; L-Phenylalanine; Protoheme; Phosphate; pnto_R; Diphosphate; ppn; L-Proline; Putrescine; Pyridoxal; Riboflavin; L-Serine; Sulfate; Spermidine; Thiamin; L-Threonine; L-Tryptophan; L-Tyrosine; L-Valine; Xanthosine; D-Xylose; Zinc.

Boundary reactions, cytosol, both ways: Biomass: total.

Subsystem: Exchange/demand reaction